Organism: Corvus brachyrhynchos. Proteins placed by automatic annotation (unreviewed entries).

Sub-pathway: protoheme from protoporphyrin-IX
Step 1 of 1: protoporphyrin ferrochelatase (EC 4.98.1.1). Genes: N302_07869 (A0A091EX87)
  heme b + 2 H(+) = protoporphyrin IX + Fe(2+) [RHEA:22584]

Pathway: protoheme biosynthesis (porphyrin-containing compound metabolism) in Corvus brachyrhynchos.
